MapMan bin: Solute transport > carrier-mediated transport > glycerate:glycolate transporter (PLGG1)
Species: Marchantia polymorpha
Database: MapMan bin assignment (MapMan store resource 538)
Identifier: 24.2.18
Parent bin: Solute transport > carrier-mediated transport

Genes assigned to this bin (1):
- mapoly0008s0007
